Pathway: Glyoxylate and dicarboxylate metabolism - Peptostreptococcus equinus
KEGG pathway peb00630
Organism: Peptostreptococcus equinus (Prokaryotes > Bacteria > Clostridia > Peptostreptococcus)
Projected from a reference pathway through KEGG orthologs, so not all of it need apply to this organism.
Class: Metabolism > Carbohydrate metabolism

Reactions
Glycine => L-Serine. 5,10-Methylenetetrahydrofolate + Glycine + H2O <=> Tetrahydrofolate + L-Serine (R00945, EC 2.1.2.1). Catalysed by glycine hydroxymethyltransferase: O0R46_09070.
L-Glutamate => L-Glutamine. ATP + L-Glutamate + Ammonia <=> ADP + Orthophosphate + L-Glutamine (R00253, EC 6.3.1.2). Catalysed by glutamine synthetase: O0R46_04220.
